Malonyl-CoA biosynthesis in Brevibacterium jeotgali

Class: Lipid metabolism. Proteins placed by automatic annotation (unreviewed entries).

Other members. Genes: BJEO58_00990 (A0A2H1L3U7), BJEO58_02232 (A0A2H1L6Y3)
